Pathway: Cysteine and methionine metabolism - Eggerthella guodeyinii
KEGG pathway egd00270
Organism: Eggerthella guodeyinii (Prokaryotes > Bacteria > Actinomycetota > Eggerthella)
The steps and any description are KEGG's general ones. This genome's genes are matched to them by orthology.
Class: Metabolism > Amino acid metabolism

Cysteine and methionine are sulfur-containing amino acids. Cysteine is synthesized from serine through different pathways in different organism groups. In bacteria and plants, cysteine is converted from serine (via acetylserine) by transfer of hydrogen sulfide. In animals, methionine-derived homocysteine is used as sulfur source and its condensation product with serine (cystathionine) is converted to cysteine. Cysteine is metabolized to pyruvate in multiple routes. Methionine is an essential amino acid, which animals cannot synthesize. In bacteria and plants, methionine is synthesized from aspartate. S-Adenosylmethionine (SAM), synthesized from methionine and ATP, is a methyl group donor in many important transfer reactions including DNA methylation for regulation of gene expression. SAM may also be used to regenerate methionine in the methionine salvage pathway.

[Cysteine biosynthesis, serine => cysteine (module M00021, complete in this genome)]
Step 1: L-Serine <=> O-Acetyl-L-serine. L-Serine + Acetyl-CoA <=> O-Acetyl-L-serine + CoA (R00586, EC 2.3.1.30). Catalysed by serine O-acetyltransferase: GS424_004325.
Step 2: O-Acetyl-L-serine + Hydrogen sulfide => L-Cysteine. O-Acetyl-L-serine + Hydrogen sulfide <=> L-Cysteine + Acetate (R00897, EC 2.5.1.47). Catalysed by cysteine synthase: cysK (GS424_012940).

[Methionine biosynthesis, aspartate => homoserine => methionine (module M00017, partly present)]
Step 1: L-Aspartate => 4-Phospho-L-aspartate. ATP + L-Aspartate <=> ADP + 4-Phospho-L-aspartate (R00480, EC 2.7.2.4). Catalysed by aspartate kinase: GS424_015295.
Step 2: 4-Phospho-L-aspartate => L-Aspartate 4-semialdehyde. L-Aspartate 4-semialdehyde + Orthophosphate + NADP+ <=> 4-Phospho-L-aspartate + NADPH + H+ (R02291, EC 1.2.1.11). Catalysed by aspartate-semialdehyde dehydrogenase: GS424_015290.
Step 3: L-Aspartate 4-semialdehyde <=> L-Homoserine. L-Homoserine + NAD+ <=> L-Aspartate 4-semialdehyde + NADH + H+ (R01773, EC 1.1.1.3). Catalysed by homoserine dehydrogenase: GS424_001635. Alternatively: L-Homoserine + NADP+ <=> L-Aspartate 4-semialdehyde + NADPH + H+ (R01775, EC 1.1.1.3). Catalysed by homoserine dehydrogenase: GS424_001635.
Step 4: L-Homoserine <=> O-Succinyl-L-homoserine. Succinyl-CoA + L-Homoserine <=> CoA + O-Succinyl-L-homoserine (R01777, EC 2.3.1.46). Catalysed by homoserine O-succinyltransferase/O-acetyltransferase: metA (GS424_001715).
Step 5: O-Succinyl-L-homoserine => L-Cystathionine. Reaction R03260. No gene is listed for this step.
Step 6: From the product of step 3: L-Homoserine => O-Phospho-L-homoserine. Reaction R01771. No gene is listed for this step.
Step 7: O-Phospho-L-homoserine => L-Cystathionine. Reaction R13363. No gene is listed for this step.
Step 8: L-Cystathionine => L-Homocysteine. L-Cystathionine + H2O <=> L-Homocysteine + Ammonia + Pyruvate (R01286, EC 4.4.1.13). Catalysed by cysteine-S-conjugate beta-lyase: GS424_008685.
Step 9: L-Homocysteine => L-Methionine. 5-Methyltetrahydrofolate + L-Homocysteine <=> Tetrahydrofolate + L-Methionine (R00946, EC 2.1.1.13). Catalysed by 5-methyltetrahydrofolate--homocysteine methyltransferase: GS424_004365.

[Methionine degradation (module M00035, partly present)]
Step 1: L-Methionine => S-Adenosyl-L-methionine. Orthophosphate + Diphosphate + S-Adenosyl-L-methionine <=> ATP + L-Methionine + H2O (R00177, EC 2.5.1.6). Catalysed by S-adenosylmethionine synthetase: GS424_006910.
Step 2: S-Adenosyl-L-methionine => S-Adenosyl-L-homocysteine. Reaction R04858. No gene is listed for this step.
Step 3: S-Adenosyl-L-homocysteine => L-Homocysteine. S-Adenosyl-L-homocysteine + H2O <=> Adenosine + L-Homocysteine (R00192, EC 3.13.2.1). Catalysed by adenosylhomocysteinase: GS424_006245.
Step 4: L-Serine + L-Homocysteine => L-Cystathionine. Reaction R01290. No gene is listed for this step.

[Further reactions]
  5'-Methylthioadenosine => S-Methyl-5-thio-D-ribose 1-phosphate. 5'-Methylthioadenosine + Orthophosphate <=> Adenine + S-Methyl-5-thio-D-ribose 1-phosphate (R01402, EC 2.4.2.28). Catalysed by purine-nucleoside/S-methyl-5'-thioadenosine phosphorylase / adenosine deaminase: GS424_011830.
  S-Methyl-5-thio-D-ribose 1-phosphate <=> S-Methyl-5-thio-D-ribulose 1-phosphate (R04420, EC 5.3.1.23). Catalysed by methylthioribose-1-phosphate isomerase: mtnA (GS424_007615).
  Methanethiol => L-Methionine. O-Acetyl-L-homoserine + Methanethiol <=> L-Methionine + Acetate (R00651, EC 2.5.1.49). Catalysed by O-acetylhomoserine (thiol)-lyase: GS424_001750.
  5'-Methylthioadenosine => 5'-S-Methyl-5'-thioinosine. 5'-Methylthioadenosine + H2O <=> 5'-S-Methyl-5'-thioinosine + Ammonia (R09660, EC 3.5.4.31). Catalysed by 5-methylthioadenosine/S-adenosylhomocysteine deaminase: GS424_004395.
  S-Inosyl-L-homocysteine => S-Adenosyl-L-homocysteine. S-Adenosyl-L-homocysteine + H2O <=> S-Inosyl-L-homocysteine + Ammonia (R00193, EC 3.5.4.28). Catalysed by 5-methylthioadenosine/S-adenosylhomocysteine deaminase: GS424_004395.
  L-Homoserine => O-Acetyl-L-homoserine. Acetyl-CoA + L-Homoserine <=> CoA + O-Acetyl-L-homoserine (R01776, EC 2.3.1.31). Catalysed by homoserine O-succinyltransferase/O-acetyltransferase: metA.
  O-Acetyl-L-homoserine => L-Homocysteine. O-Acetyl-L-homoserine + Hydrogen sulfide <=> L-Homocysteine + Acetate (R01287, EC 2.5.1.49). Catalysed by O-acetylhomoserine (thiol)-lyase: GS424_001750.
  O-Acetyl-L-homoserine => L-Homocysteine. O-Acetyl-L-homoserine + Thiosulfate + Thioredoxin + H+ <=> L-Homocysteine + Sulfite + Thioredoxin disulfide + Acetate (R02026). Catalysed by O-acetylhomoserine (thiol)-lyase: GS424_001750.
  2-Oxobutanoate <=> (S)-2-Aminobutanoate. (S)-2-Aminobutanoate + 2-Oxoglutarate <=> 2-Oxobutanoate + L-Glutamate (R10991, EC 2.6.1.42). Catalysed by branched-chain amino acid aminotransferase: GS424_002135.
  (S)-2-Aminobutanoate => gamma-L-Glutamyl-L-2-aminobutyrate. ATP + L-Glutamate + (S)-2-Aminobutanoate <=> ADP + Orthophosphate + gamma-L-Glutamyl-L-2-aminobutyrate (R10993, EC 6.3.2.2). Catalysed by glutamate---cysteine ligase: GS424_013335.
  L-Cysteine <=> Pyruvate. L-Cysteine + H2O <=> Hydrogen sulfide + Pyruvate + Ammonia (R00782, EC 4.4.1.13). Catalysed by cysteine-S-conjugate beta-lyase: GS424_008685.
  3-Sulfino-L-alanine => 3-Sulfinylpyruvate. 3-Sulfino-L-alanine + 2-Oxoglutarate <=> 3-Sulfinylpyruvate + L-Glutamate (R02619, EC 2.6.1.1). Catalysed by aspartate aminotransferase: GS424_001015.
  Mercaptopyruvate => 3-Mercaptolactate. 3-Mercaptolactate + NAD+ <=> Mercaptopyruvate + NADH + H+ (R03104, EC 1.1.1.27). Catalysed by L-lactate dehydrogenase: GS424_012755.
  L-Cysteine <=> Mercaptopyruvate. L-Cysteine + 2-Oxoglutarate <=> Mercaptopyruvate + Glutamate (R00896, EC 2.6.1.1). Catalysed by aspartate aminotransferase: GS424_001015.
  L-Cysteate <=> 3-Sulfopyruvate. L-Cysteate + 2-Oxoglutarate <=> 3-Sulfopyruvate + L-Glutamate (R02433, EC 2.6.1.1). Catalysed by aspartate aminotransferase: GS424_001015.
  L-Cystine => Thiocysteine. L-Cystine + H2O <=> Pyruvate + Ammonia + Thiocysteine (R02408, EC 4.4.1.13). Catalysed by cysteine-S-conjugate beta-lyase: GS424_008685.
  L-Serine => Dehydroalanine. L-Serine <=> Dehydroalanine + H2O (R00590, EC 4.3.1.17). Catalysed by L-serine dehydratase: sdaAA (GS424_012515).
  O-Phospho-L-serine <=> 3-Phosphonooxypyruvate. O-Phospho-L-serine + 2-Oxoglutarate <=> 3-Phosphonooxypyruvate + L-Glutamate (R04173, EC 2.6.1.52). Catalysed by phosphoserine aminotransferase: serC (GS424_007050).
  3-Phosphonooxypyruvate <=> 3-Phospho-D-glycerate. 3-Phospho-D-glycerate + NAD+ <=> 3-Phosphonooxypyruvate + NADH + H+ (R01513, EC 1.1.1.95). Catalysed by D-3-phosphoglycerate dehydrogenase / 2-oxoglutarate reductase: GS424_004695, GS424_010630.
  O-Phospho-L-serine => L-Cysteine. O-Phospho-L-serine + Hydrogen sulfide <=> L-Cysteine + Orthophosphate (R07274, EC 2.5.1.47). Catalysed by cysteine synthase: cysK.
  (2R)-3-Sulfolactate <=> 3-Sulfopyruvate. (2R)-3-Sulfolactate + NAD+ <=> 3-Sulfopyruvate + NADH + H+ (R07136, EC 1.1.1.37). Catalysed by malate dehydrogenase: mdh (GS424_005830).

[Compounds on the reference map, across all species]
S-Adenosyl-L-methionine; S-Adenosyl-L-homocysteine; Pyruvate; L-Alanine; L-Aspartate; Glutathione; Sulfate; L-Serine; L-Methionine; Sulfite; L-Cysteine; 2-Oxobutanoate; L-Homocysteine; 5'-Methylthioadenosine; 3-Phospho-D-glycerate; L-Homoserine; Hydrogen sulfide; Methanethiol; L-Aspartate 4-semialdehyde; L-Cystine; L-Cysteate; 3-Sulfino-L-alanine; D-Cysteine; Mercaptopyruvate; O-Acetyl-L-serine; O-Phospho-L-serine; O-Acetyl-L-homoserine; O-Phospho-L-homoserine; O-Succinyl-L-homoserine; S-Adenosylmethioninamine; 4-Methylthio-2-oxobutanoic acid; 1-Aminocyclopropane-1-carboxylate; L-Homocystine; Thiocysteine; Dehydroalanine; L-Cystathionine; (S)-2-Aminobutanoate; L-Methionine S-oxide; 4-Phospho-L-aspartate; 5-Methylthio-D-ribose; N-Formylmethionine; 3-Phosphonooxypyruvate; S-Inosyl-L-homocysteine; S-Ribosyl-L-homocysteine; S-Methyl-5-thio-D-ribose 1-phosphate; S-Methyl-5-thio-D-ribulose 1-phosphate; Nicotianamine; Aminoacyl-L-methionine; S-Glutathionyl-L-cysteine; 3-Sulfinylpyruvate; 3-Sulfopyruvate; 3-Mercaptolactate; S-Sulfo-L-cysteine; Ethylene; 3-(Methylthio)propanoate; Sulfur dioxide; 1-Deoxy-D-xylulose 5-phosphate; HSO3-; (S)-3-Sulfolactate; (2R)-3-Sulfolactate; 1,2-Dihydroxy-5-(methylthio)pent-1-en-3-one; 2,3-Diketo-5-methylthiopentyl-1-phosphate; 2-Hydroxy-3-keto-5-methylthiopentenyl-1-phosphate; N-Acyl-L-homoserine lactone; 5'-S-Methyl-5'-thioinosine; gamma-L-Glutamyl-L-2-aminobutyrate; Ophthalmate; S-Methyl-1-thio-D-xylulose 5-phosphate

[Modules complete in this genome]
  Cysteine biosynthesis, serine => cysteine (M00021)

[Related pathways]
  Glycolysis / Gluconeogenesis; Alanine, aspartate and glutamate metabolism; Glycine, serine and threonine metabolism; Valine, leucine and isoleucine biosynthesis; Taurine and hypotaurine metabolism; Glutathione metabolism; Pyruvate metabolism; Propanoate metabolism; Pantothenate and CoA biosynthesis; Terpenoid backbone biosynthesis; Sulfur metabolism
